GDP-L-fucose biosynthesis via de novo pathway in Trichinella papuae

Class: Nucleotide-sugar biosynthesis. Proteins placed by automatic annotation (unreviewed entries).

Other members. Genes: Gmd (T10_2105, A0A0V1MBG4), NAGLU (T10_10186, A0A0V1MFK6), TSTA3 (T10_4217, A0A0V1MNU2)
